# Nup98
Organism: Mus musculus (translated from human by orthology)
Evidence: text mining, prediction, high-throughput screens or automatic expansion of pathway diagrams; not curated as such by hand
Identifier: Q6PFD9
Protein name: Nuclear pore complex protein Nup98-Nup96

Text-mined or predicted regulation:
- Phosphorylation at Ser608 by Cdk1 [Sparser; PMID 25247763]
- Phosphorylation at Ser612 by Nek6 [Sparser; PMID 25247763]
- Phosphorylation at Ser623 by Nek6 [Sparser; PMID 25247763]; Mapk14 [KEA; PMID 17570479]